GDP-L-fucose biosynthesis via de novo pathway in Paenarthrobacter aurescens

Class: Nucleotide-sugar biosynthesis. Proteins placed by automatic annotation (unreviewed entries).

Sub-pathway: GDP-L-fucose from GDP-alpha-D-mannose
Step 2 of 2: GDP-L-fucose synthase (EC 1.1.1.271). Genes: epiA (AAU01_27650, A0A4Y3NDV9)
  GDP-beta-L-fucose + NADP(+) = GDP-4-dehydro-alpha-D-rhamnose + NADPH + H(+) [RHEA:18885]
